# Graft-versus-host disease - Puma concolor (puma)
KEGG pathway pcoo05332
Organism: Puma concolor (puma) (Eukaryotes > Animals > Mammals > Carnivora)
Projected from a reference pathway through KEGG orthologs, so not all of it need apply to this organism.
Class: Human Diseases > Immune disease

Graft-versus-host disease (GVHD) is a lethal complication of allogeneic hematopoietic stem cell transplantation (HSCT) where immunocompetent donor T cells attack the genetically disparate host cells. GVHD pathophysiology can be summerized in a three-step process. Step 1 involves the development of an inflammatory milieu resulting from damage in the host tissues induced by the preparative chemotherapy or radiotherapy regimen. Damaged tissues secrete inflammatory cytokines, including interleukin 1 (IL-1), and tumor necrosis factor (TNF-alpha ). During step 2, antigen-presenting cells (APCs) trigger the activation of donor-derived T cells, which induce further T-cell expansion, induce cytotoxic T lymphocytes (CTL) and natural killer (NK) cells responses and prime additional mononuclear phagocytes to produce TNF-alpha and IL-1. Also, nitric oxide (NO) is produced by activated macrophages, and it may contribute to the tissue damage seen during step 3. During step 3, the effector phase, activated CTL and NK cells mediate cytotoxicity against target host cells through Fas-Fas ligand interactions and perforin-granzyme B.

Interactions and regulation (reference wiring, genes placed by orthology):
* FASLG activates FAS.
* CD80/CD86 activates CD28.
* 112853671 [MHC1] group (112853671 [MHC1], 112853699 [MHC1], 112853701 [MHC1], 112853765 [MHC1], 112853766 [MHC1], 112853799 [MHC1], 112861479 [MHC1]) has lost its interaction with KLRD1 group (KLRD1, 112850918 [KIR3DL], 112867229 [KLRC1], 112867257 [KLRC1], 112867875 [KLRC1], 112867876 [KLRC1]).

Genes:
* 112855006: granzyme B-like [K01353; EC 3.4.21.79]
* 112855450: mast cell protease 1A-like [K01353; EC 3.4.21.79]
* TNF (112853630): tumor necrosis factor [K03156]
* IL1A (112864204): interleukin-1 alpha [K04383]
* FASLG (112863203): tumor necrosis factor ligand superfamily member 6 [K04389]
* FAS (112851504): tumor necrosis factor receptor superfamily member 6 [K04390]
* IL1B (112864068): interleukin-1 beta [K04519]
* IFNG (112863468): interferon gamma [K04687]
* IL6 (112866659): interleukin-6 [K05405]
* CD80 (112849624): T-lymphocyte activation antigen CD80 [K05412]
* CD86 (112849289): T-lymphocyte activation antigen CD86 isoform X1 [K05413]
* IL2 (112858002): interleukin-2 [K05429]
* CD28 (112872252): T-cell-specific surface glycoprotein CD28 [K06470]
* KLRD1 (112867297): natural killer cells antigen CD94 [K06516]
* 112867229: NKG2-A\/NKG2-B type II integral membrane protein-like [K06541]
* 112867257: NKG2-A\/NKG2-B type II integral membrane protein-like [K06541]
* 112867875: LOW QUALITY PROTEIN: NKG2-A\/NKG2-B type II integral membrane protein-like [K06541]
* 112867876: NKG2-A\/NKG2-B type II integral membrane protein-like [K06541]
* 112853671: HLA class I histocompatibility antigen, A-11 alpha chain-like [K06751]
* 112853699: class I histocompatibility antigen, Gogo-B*0101 alpha chain-like isoform X1 [K06751]
* 112853701: HLA class I histocompatibility antigen, Cw-6 alpha chain-like [K06751]
* 112853765: BOLA class I histocompatibility antigen, alpha chain BL3-7-like [K06751]
* 112853766: HLA class I histocompatibility antigen, Cw-6 alpha chain-like [K06751]
* 112853799: LOW QUALITY PROTEIN: class I histocompatibility antigen, Gogo-OKO alpha chain [K06751]
* 112861479: H-2 class I histocompatibility antigen, Q10 alpha chain-like [K06751]
* 112862042: HLA class II histocompatibility antigen, DO alpha chain [K06752]
* 112862071: HLA class II histocompatibility antigen, DM beta chain [K06752]
* 112862094: HLA class II histocompatibility antigen, DM alpha chain [K06752]
* 112862131: HLA class II histocompatibility antigen, DP beta 1 chain [K06752]
* 112862364: HLA class II histocompatibility antigen, DO beta chain-like [K06752]
* 112862858: LOW QUALITY PROTEIN: HLA class II histocompatibility antigen, DP alpha 1 chain-like [K06752]
* 112862859: LOW QUALITY PROTEIN: HLA class II histocompatibility antigen, DRB1-10 beta chain-like [K06752]
* 112862863: HLA class II histocompatibility antigen, DR alpha chain [K06752]
* PRF1 (112854809): perforin-1 [K07818]
* 112850918: LOW QUALITY PROTEIN: leukocyte immunoglobulin-like receptor subfamily A member 6 [K07980]
